Glyoxylate and dicarboxylate metabolism - Perca flavescens (yellow perch)
KEGG pathway pflv00630
Organism: Perca flavescens (yellow perch) (Eukaryotes > Animals > Fishes > other Teleostei)
The steps and any description are KEGG's general ones. This genome's genes are matched to them by orthology.
Class: Metabolism > Carbohydrate metabolism

[Propanoyl-CoA metabolism, propanoyl-CoA => succinyl-CoA (module M00741, complete in this genome)]
1) Propanoyl-CoA => (S)-Methylmalonyl-CoA. ATP + Propanoyl-CoA + HCO3- <=> ADP + Orthophosphate + (S)-Methylmalonyl-CoA (R01859, EC 6.4.1.3). Catalysed by propionyl-CoA carboxylase alpha subunit: pcca (114572573); propionyl-CoA carboxylase beta subunit: pccb (114546474).
2) (S)-Methylmalonyl-CoA => (R)-Methylmalonyl-CoA. (R)-Methylmalonyl-CoA <=> (S)-Methylmalonyl-CoA (R02765, EC 5.1.99.1). Catalysed by methylmalonyl-CoA/ethylmalonyl-CoA epimerase: mcee (114560973).
3) (R)-Methylmalonyl-CoA <=> Succinyl-CoA (R00833, EC 5.4.99.2). Catalysed by methylmalonyl-CoA mutase: mmut (114573120).

[Photorespiration (module M00532, partly present)]
1) D-Ribulose 1,5-bisphosphate => 2-Phosphoglycolate + 3-Phospho-D-glycerate. Reaction R03140. No gene is listed for this step.
2) 2-Phosphoglycolate => Glycolate. 2-Phosphoglycolate + H2O <=> Glycolate + Orthophosphate (R01334, EC 3.1.3.18). Catalysed by phosphoglycolate phosphatase: pgp (114547732).
3) Glycolate + Oxygen <=> Glyoxylate + Hydrogen peroxide (R00475, EC 1.1.3.15). Catalysed by (S)-2-hydroxy-acid oxidase: hao2 (114564377).
4) Hydrogen peroxide => Oxygen. 2 Hydrogen peroxide <=> Oxygen + 2 H2O (R00009, EC 1.11.1.6). Catalysed by catalase: cat (114559871).
5) From the product of step 3: Glyoxylate + L-Glutamate => 2-Oxoglutarate + Glycine. Glycine + 2-Oxoglutarate <=> Glyoxylate + L-Glutamate (R00372, EC 2.6.1.44). Catalysed by alanine-glyoxylate transaminase / serine-glyoxylate transaminase / serine-pyruvate transaminase: 114566090, agxta (114562070).
- Alternative to step 5: Glyoxylate => Glycine. L-Alanine + Glyoxylate <=> Pyruvate + Glycine (R00369, EC 2.6.1.44). Catalysed by alanine-glyoxylate transaminase / serine-glyoxylate transaminase / serine-pyruvate transaminase: 114566090, agxta.
6) Glycine => L-Serine. 5,10-Methylenetetrahydrofolate + Glycine + H2O <=> Tetrahydrofolate + L-Serine (R00945, EC 2.1.2.1). Catalysed by glycine hydroxymethyltransferase: 114558992, 114569821, shmt1 (114569971), shmt2 (114554497).
7) L-Serine + Glyoxylate <=> Hydroxypyruvate + Glycine (R00588, EC 2.6.1.45). Catalysed by alanine-glyoxylate transaminase / serine-glyoxylate transaminase / serine-pyruvate transaminase: 114566090, agxta.
8) Hydroxypyruvate => D-Glycerate. D-Glycerate + NAD+ <=> Hydroxypyruvate + NADH + H+ (R01388, EC 1.1.1.81). Catalysed by glyoxylate/hydroxypyruvate reductase: grhprb (114571795), grhpra (114563110). Alternatively: D-Glycerate + NADP+ <=> Hydroxypyruvate + NADPH + H+ (R01392, EC 1.1.1.79, 1.1.1.81). Catalysed by glyoxylate/hydroxypyruvate reductase: grhprb, grhpra.
9) D-Glycerate => 3-Phospho-D-glycerate. Reaction R01514. No gene is listed for this step.
10) From the product of step 7: Glycine => Ammonia. Glycine + Tetrahydrofolate + NAD+ <=> 5,10-Methylenetetrahydrofolate + Ammonia + CO2 + NADH + H+ (R01221, EC 1.4.1.27). Catalysed by glycine cleavage system P protein (glycine dehydrogenase): gldc (114555360); dihydrolipoyl dehydrogenase: dld (114559619); glycine cleavage system T protein (aminomethyltransferase): amt (114558897); glycine cleavage system H protein: 114560295, gcshb (114556605).

[Glyoxylate cycle (module M00012, partly present)]
1) Acetyl-CoA + Oxaloacetate <=> Citrate. Citrate + CoA <=> Acetyl-CoA + H2O + Oxaloacetate (R00351, EC 2.3.3.1). Catalysed by citrate synthase: cs (114559135).
2) Citrate <=> cis-Aconitate. Citrate <=> cis-Aconitate + H2O (R01325, EC 4.2.1.3). Catalysed by aconitate hydratase: aco1 (114545501), 114569049, aco2 (114548314).
3) cis-Aconitate <=> Isocitrate. Isocitrate <=> cis-Aconitate + H2O (R01900, EC 4.2.1.3). Catalysed by aconitate hydratase: aco1, 114569049, aco2.
4) Isocitrate => Glyoxylate. Reaction R00479. No gene is listed for this step.
5) Acetyl-CoA + Glyoxylate => (S)-Malate. Reaction R00472 or R00473 then R10612. No gene is listed for this step.
6) (S)-Malate <=> Oxaloacetate. (S)-Malate + NAD+ <=> Oxaloacetate + NADH + H+ (R00342, EC 1.1.1.37). Catalysed by malate dehydrogenase: mdh1 (114566991), mdh1ab (114571688); malate dehydrogenase: mdh2 (114556749).

[Further reactions]
- Acetyl-CoA => Acetoacetyl-CoA. 2 Acetyl-CoA <=> CoA + Acetoacetyl-CoA (R00238, EC 2.3.1.9). Catalysed by acetyl-CoA C-acetyltransferase: acat1 (114566734), acat2 (114573186).
- (2S)-Ethylmalonyl-CoA <=> (2R)-Ethylmalonyl-CoA (R09979, EC 5.1.99.1). Catalysed by methylmalonyl-CoA/ethylmalonyl-CoA epimerase: mcee.
- Glycolate <=> Glyoxylate. Glycolate + NADP+ <=> Glyoxylate + NADPH + H+ (R00465, EC 1.1.1.79). Catalysed by glyoxylate/hydroxypyruvate reductase: grhprb, grhpra.
- L-Glutamate => L-Glutamine. ATP + L-Glutamate + Ammonia <=> ADP + Orthophosphate + L-Glutamine (R00253, EC 6.3.1.2). Catalysed by glutamine synthetase: 114570721, glulb (114561161), 114548543, 114565023, 114564411.
- Hydroxypyruvate <=> 2-Hydroxy-3-oxopropanoate (R01394, EC 5.3.1.22). Catalysed by hydroxypyruvate isomerase: hyi (114561472).
- D-Glycerate => 2-Phospho-D-glycerate. D-Glycerate + ATP <=> 2-Phospho-D-glycerate + ADP (R08572, EC 2.7.1.165). Catalysed by glycerate 2-kinase: glyctk (114554522).
- Acetate => Acetyl-CoA. ATP + Acetate + CoA <=> AMP + Diphosphate + Acetyl-CoA (R00235, EC 6.2.1.1). Catalysed by acetyl-CoA synthetase: acss2l (114565372), acss2 (114559076), acss1 (114572202), 114573549.
- 4-Hydroxy-2-oxoglutarate <=> Pyruvate + Glyoxylate (R00470, EC 4.1.3.16). Catalysed by 4-hydroxy-2-oxoglutarate aldolase: hoga1 (114570716).
- N-Formylderivatives => Formate. L-Formylkynurenine + H2O <=> Formate + L-Kynurenine (R01959, EC 3.5.1.9). Catalysed by arylformamidase: afmid (114570380).

[Compounds on the reference map, across all species]
Oxygen; CO2; Ammonia; Pyruvate; Acetyl-CoA; L-Glutamate; 2-Oxoglutarate; Hydrogen peroxide; Acetate; Oxaloacetate; Glycine; Succinate; Glyoxylate; Formate; L-Glutamine; L-Serine; Succinyl-CoA; Propanoyl-CoA; Glycerone phosphate; Butanoyl-CoA; (S)-Malate; Citrate; Glycolate; Hydroxypyruvate; 3-Phospho-D-glycerate; Oxalate; D-Glycerate; Glycolaldehyde; Isocitrate; Oxalyl-CoA; Acetoacetyl-CoA; cis-Aconitate; meso-Tartaric acid; 2-Phospho-D-glycerate; (S)-Methylmalonyl-CoA; Formyl-CoA; Crotonoyl-CoA; Pentanoyl-CoA; (R,R)-Tartaric acid; Dihydroxyfumarate; 2-Phosphoglycolate; 4-Hydroxy-2-oxoglutarate; 2-Hydroxy-3-oxopropanoate; D-Ribulose 1,5-bisphosphate; (R)-Methylmalonyl-CoA; Ethylene glycol; Mesaconate; 3-Ethylmalate; 3-Oxalomalate; 3-Propylmalate; Formyl phosphate; 2-Hydroxy-3-oxoadipate; 2-Hydroxy-3-oxosuccinate; trans-2,3-Epoxysuccinate; (R)-3-Hydroxybutanoyl-CoA; L-threo-3-Methylaspartate; L-Malyl-CoA; L-erythro-3-Methylmalyl-CoA; 2-Methylfumaryl-CoA; N-Formylderivatives; (2S)-Ethylmalonyl-CoA; (2S)-Methylsuccinyl-CoA; (2R)-Ethylmalonyl-CoA; D-Ribulose 1-phosphate

[Modules complete in this genome]
- Propanoyl-CoA metabolism, propanoyl-CoA => succinyl-CoA (M00741)
- Glycine cleavage system (M00621)

[Related pathways]
- Glycolysis / Gluconeogenesis; Citrate cycle (TCA cycle); Pentose phosphate pathway; Ascorbate and aldarate metabolism; Fatty acid degradation; Purine metabolism; Alanine, aspartate and glutamate metabolism; Glycine, serine and threonine metabolism; Pyruvate metabolism; Vitamin B6 metabolism; Nitrogen metabolism
